Glycerolipid metabolism - Octopus bimaculoides (California two-spot octopus)
KEGG pathway obi00561
Organism: Octopus bimaculoides (California two-spot octopus) (Eukaryotes > Animals > other Protostomes > Mollusks)
Projected from a reference pathway through KEGG orthologs, so not all of it need apply to this organism.
Class: Metabolism > Lipid metabolism

[Triacylglycerol biosynthesis (module M00089, complete in this genome)]
1) sn-Glycerol 3-phosphate => 1-Acyl-sn-glycerol 3-phosphate. sn-Glycerol 3-phosphate + Acyl-CoA <=> 1-Acyl-sn-glycerol 3-phosphate + CoA (R00851, EC 2.3.1.15). Catalysed by glycerol-3-phosphate O-acyltransferase 1/2: 106884280; glycerol-3-phosphate O-acyltransferase 3/4: 106876389.
2) 1-Acyl-sn-glycerol 3-phosphate => Phosphatidate. Phosphatidate + CoA <=> 1-Acyl-sn-glycerol 3-phosphate + Acyl-CoA (R02241, EC 2.3.1.51). Catalysed by lysophosphatidate acyltransferase: 106878776; lysocardiolipin and lysophospholipid acyltransferase: 106873231; lysophospholipid acyltransferase 1/2: 106868769; lysophosphatidic acid acyltransferase / lysophosphatidylinositol acyltransferase: 106868682; lysophosphatidiate acyltransferase: 106884199.
3) Phosphatidate => 1,2-Diacyl-sn-glycerol. Phosphatidate + H2O <=> 1,2-Diacyl-sn-glycerol + Orthophosphate (R02239, EC 3.1.3.4). Catalysed by phospholipid phosphatase: 106868070, 106880088; phosphatidate phosphatase LPIN: 106867303; diacylglycerol diphosphate phosphatase / phosphatidate phosphatase: 106867752.
4) 1,2-Diacyl-sn-glycerol => Triacylglycerol. Triacylglycerol + CoA <=> 1,2-Diacyl-sn-glycerol + Acyl-CoA (R02251, EC 2.3.1.20). Catalysed by diacylglycerol O-acyltransferase 1: 106869194.

[Acylglycerol degradation (module M00098, complete in this genome)]
1) Triacylglycerol => 1,2-Diacyl-sn-glycerol. Triacylglycerol + H2O <=> 1,2-Diacyl-sn-glycerol + Fatty acid (R02250, EC 3.1.1.3). Catalysed by pancreatic triacylglycerol lipase: 106872413; pancreatic lipase-related protein 1: 106870659, 106878524; gastric triacylglycerol lipase: 106877383.
2) 1,2-Diacyl-sn-glycerol => 1-Acylglycerol. 1,2-Diacyl-sn-glycerol + H2O <=> 1-Acylglycerol + Fatty acid (R02687, EC 3.1.1.3). Catalysed by pancreatic triacylglycerol lipase: 106872413; pancreatic lipase-related protein 1: 106870659, 106878524; gastric triacylglycerol lipase: 106877383.
3) 1-Acylglycerol => Glycerol. 1-Acylglycerol + H2O <=> Glycerol + Fatty acid (R01351, EC 3.1.1.23). Catalysed by abhydrolase domain-containing protein 16A: 106871946.

[Further reactions]
  Glycerol => sn-Glycerol 3-phosphate. ATP + Glycerol <=> ADP + sn-Glycerol 3-phosphate (R00847, EC 2.7.1.30). Catalysed by glycerol kinase: 106873255.
  1-Acylglycerol => 1-Acyl-sn-glycerol 3-phosphate. ATP + 1-Acylglycerol <=> ADP + 1-Acyl-sn-glycerol 3-phosphate (R02757, EC 2.7.1.94). Catalysed by acylglycerol kinase: 106882107.
  1-Acylglycerol => 1,2-Diacyl-sn-glycerol. Acyl-CoA + 1-Acylglycerol <=> CoA + 1,2-Diacyl-sn-glycerol (R03755, EC 2.3.1.22). Catalysed by 2-acylglycerol O-acyltransferase 1: 106881532.
  1,2-Diacyl-sn-glycerol => Phosphatidate. ATP + 1,2-Diacyl-sn-glycerol <=> ADP + Phosphatidate (R02240, EC 2.7.1.107). Catalysed by diacylglycerol kinase (ATP): 106870969, 106875416, 106878091, 106876563, 106879787.
  1-Acylglycerol => 1,2-Diacyl-sn-glycerol. 2,3-Dehydroacyl-CoA + 1-Acylglycerol <=> CoA + 1,2-Diacyl-sn-glycerol (R03756, EC 2.3.1.22). Catalysed by 2-acylglycerol O-acyltransferase 1: 106881532.
  Glycerone => Glycerone phosphate. ATP + Glycerone <=> ADP + Glycerone phosphate (R01011, EC 2.7.1.29). Catalysed by triose/dihydroxyacetone kinase / FAD-AMP lyase (cyclizing): 106884066.
  D-Glyceraldehyde <=> D-Glycerate. D-Glyceraldehyde + NAD+ + H2O <=> D-Glycerate + NADH + H+ (R01752, EC 1.2.1.3). Catalysed by aldehyde dehydrogenase (NAD+): 106868785, 106872010, 106875588, 106876776; aldehyde dehydrogenase family 9 member A1: 106875644; aldehyde dehydrogenase family 7 member A1: 106871909.
  D-Glycerate => 2-Phospho-D-glycerate. D-Glycerate + ATP <=> 2-Phospho-D-glycerate + ADP (R08572, EC 2.7.1.165). Catalysed by glycerate 2-kinase: 106883876.

[Compounds on the reference map, across all species]
UDP-glucose; Acyl-CoA; sn-Glycerol 3-phosphate; D-Glucose 1-phosphate; Glycerone phosphate; Glycerol; Fatty acid; Acyl-[acyl-carrier protein]; Glycerone; 3-Phospho-D-glycerate; D-Glycerate; Phosphatidate; Triacylglycerol; D-Glyceraldehyde; 2-Phospho-D-glycerate; 1,2-Diacyl-sn-glycerol; 1-Acyl-sn-glycerol 3-phosphate; 3-Hydroxypropanal; 1-Acylglycerol; Acyl phosphate; Propane-1,3-diol; 1,2-Diacyl-3-beta-D-galactosyl-sn-glycerol; 3-D-Glucosyl-1,2-diacylglycerol; 2-Acyl-3-O-(beta-D-galactosyl)-sn-glycerol; 1,2-Diacyl-3-[3-(alpha-D-N-acetylneuraminyl)-beta-D-galactosyl]-sn-glycerol; 3-beta-D-Galactosyl-sn-glycerol; Digalactosyl-diacylglycerol; Acyl1-monogalactosyl-diacylglycerol; Diglucosyldiacylglycerol; Glycerophosphoglycoglycerolipid; Lipoteichoic acid; 1,2-Diacyl-3-alpha-D-glucosyl-sn-glycerol; alpha-Kojibiosyldiacylglycerol; UDP-6-sulfoquinovose; Sulfoquinovosyldiacylglycerol; Glycerophosphoglycoglycerolipid; Lipoteichoic acid; 1,2-Diacyl-3-O-[beta-D-galactosyl-(1->6)-beta-D-galactosyl]-sn-glycerol

[Modules complete in this genome]
  Acylglycerol degradation (M00098)
  Triacylglycerol biosynthesis (M00089)

[Related pathways]
  Glycolysis / Gluconeogenesis; Fatty acid degradation; Glycerophospholipid metabolism
